IMP biosynthesis via de novo pathway in Legionella norrlandica

Class: Purine metabolism. Proteins placed by automatic annotation (unreviewed entries).

Sub-pathway: IMP from 5-formamido-1-(5-phospho-D-ribosyl)imidazole-4-carboxamide
Step 1 of 1: IMP cyclohydrolase (EC 3.5.4.10); phosphoribosylaminoimidazolecarboxamide formyltransferase (EC 2.1.2.3). Genes: purH (EP47_00820, A0A0A2SPE8)
  IMP + H2O = 5-formamido-1-(5-phospho-D-ribosyl)imidazole-4-carboxamide [RHEA:18445]
  (6R)-10-formyltetrahydrofolate + 5-amino-1-(5-phospho-beta-D-ribosyl)imidazole-4-carboxamide = 5-formamido-1-(5-phospho-D-ribosyl)imidazole-4-carboxamide + (6S)-5,6,7,8-tetrahydrofolate [RHEA:22192]

Sub-pathway: N(1)-(5-phospho-D-ribosyl)glycinamide from 5-phospho-alpha-D-ribose 1-diphosphate
Step 2 of 2: phosphoribosylamine--glycine ligase (EC 6.3.4.13). Genes: purD (EP47_06460, A0A0A2SR44)
  5-phospho-beta-D-ribosylamine + glycine + ATP = N(1)-(5-phospho-beta-D-ribosyl)glycinamide + ADP + phosphate + H(+) [RHEA:17453]

Sub-pathway: N(2)-formyl-N(1)-(5-phospho-D-ribosyl)glycinamide from N(1)-(5-phospho-D-ribosyl)glycinamide (10-formyl THF route)
Step 1 of 1: phosphoribosylglycinamide formyltransferase 1 (EC 2.1.2.2). Genes: purN (EP47_06455, A0A0A2SVX0)
  N(1)-(5-phospho-beta-D-ribosyl)glycinamide + (6R)-10-formyltetrahydrofolate = N(2)-formyl-N(1)-(5-phospho-beta-D-ribosyl)glycinamide + (6S)-5,6,7,8-tetrahydrofolate + H(+) [RHEA:15053]

Sub-pathway: 5-amino-1-(5-phospho-D-ribosyl)imidazole from N(2)-formyl-N(1)-(5-phospho-D-ribosyl)glycinamide
Step 1 of 2: phosphoribosylformylglycinamidine synthase (EC 6.3.5.3). Genes: purL (EP47_06485, A0A0A2SVX4)
  N(2)-formyl-N(1)-(5-phospho-beta-D-ribosyl)glycinamide + L-glutamine + ATP + H2O = 2-formamido-N(1)-(5-O-phospho-beta-D-ribosyl)acetamidine + L-glutamate + ADP + phosphate + H(+) [RHEA:17129]
Step 1 of 2: phosphoribosylformylglycinamidine synthase (EC 6.3.5.3); glutaminase (EC 3.5.1.2). Genes: purQ (EP47_06475, A0A0A2SS56)
  N(2)-formyl-N(1)-(5-phospho-beta-D-ribosyl)glycinamide + L-glutamine + ATP + H2O = 2-formamido-N(1)-(5-O-phospho-beta-D-ribosyl)acetamidine + L-glutamate + ADP + phosphate + H(+) [RHEA:17129]
  L-glutamine + H2O = L-glutamate + NH4(+) [RHEA:15889]
Step 2 of 2: phosphoribosylformylglycinamidine cyclo-ligase (EC 6.3.3.1). Genes: purM (EP47_06480, A0A0A2T852)
  2-formamido-N(1)-(5-O-phospho-beta-D-ribosyl)acetamidine + ATP = 5-amino-1-(5-phospho-beta-D-ribosyl)imidazole + ADP + phosphate + H(+) [RHEA:23032]

Sub-pathway: 5-amino-1-(5-phospho-D-ribosyl)imidazole-4-carboxylate from 5-amino-1-(5-phospho-D-ribosyl)imidazole (N5-CAIR route)
Step 2 of 2: 5-(carboxyamino)imidazole ribonucleotide mutase (EC 5.4.99.18). Genes: purE (EP47_06450, A0A0A2T847)
  5-carboxyamino-1-(5-phospho-D-ribosyl)imidazole + H(+) = 5-amino-1-(5-phospho-D-ribosyl)imidazole-4-carboxylate [RHEA:13193]

Sub-pathway: 5-amino-1-(5-phospho-D-ribosyl)imidazole-4-carboxamide from 5-amino-1-(5-phospho-D-ribosyl)imidazole-4-carboxylate
Step 1 of 2: phosphoribosylaminoimidazolesuccinocarboxamide synthase (EC 6.3.2.6). Genes: purC (EP47_06470, A0A0A2SV34)
  5-amino-1-(5-phospho-D-ribosyl)imidazole-4-carboxylate + L-aspartate + ATP = (2S)-2-[5-amino-1-(5-phospho-beta-D-ribosyl)imidazole-4-carboxamido]succinate + ADP + phosphate + 2 H(+) [RHEA:22628]
Step 2 of 2: adenylosuccinate lyase (EC 4.3.2.2). Genes: EP47_13990 (A0A0A2SU41)
  N(6)-(1,2-dicarboxyethyl)-AMP = fumarate + AMP [RHEA:16853]
  (2S)-2-[5-amino-1-(5-phospho-beta-D-ribosyl)imidazole-4-carboxamido]succinate = 5-amino-1-(5-phospho-beta-D-ribosyl)imidazole-4-carboxamide + fumarate [RHEA:23920]
